Organism: Fragaria vesca
Source: MapMan bin assignment (PLAZA 5.0)

Genes assigned to this bin (1):
- FvH4_6g06600

MapMan bin: Protein homeostasis > ubiquitin-proteasome system > 26S proteasome > 19S regulatory particle > ATPase components > regulatory component RPT5
Identifier: 19.2.5.2.1.5
Parent bin: Protein homeostasis > ubiquitin-proteasome system > 26S proteasome > 19S regulatory particle > ATPase components
